A KEGG organism pathway
Organism: Haloprofundus sp. MHR1 (Prokaryotes > Archaea > Methanobacteriota > Haloprofundus)
Derived from the reference map by orthology, which does not show that the pathway is active here.

## Reaction sequence 1
(1) L-Aspartate => 4-Phospho-L-aspartate. ATP + L-Aspartate <=> ADP + 4-Phospho-L-aspartate (R00480, EC 2.7.2.4). Catalysed by aspartate kinase: FCF25_06725.
(2) 4-Phospho-L-aspartate => L-Aspartate 4-semialdehyde. L-Aspartate 4-semialdehyde + Orthophosphate + NADP+ <=> 4-Phospho-L-aspartate + NADPH + H+ (R02291, EC 1.2.1.11). Catalysed by aspartate-semialdehyde dehydrogenase: asd (FCF25_04610).
(3) L-Aspartate 4-semialdehyde <=> L-Homoserine. L-Homoserine + NAD+ <=> L-Aspartate 4-semialdehyde + NADH + H+ (R01773, EC 1.1.1.3). Catalysed by homoserine dehydrogenase: FCF25_09110. Alternatively: L-Homoserine + NADP+ <=> L-Aspartate 4-semialdehyde + NADPH + H+ (R01775, EC 1.1.1.3). Catalysed by homoserine dehydrogenase: FCF25_09110.
(4) L-Homoserine => O-Phospho-L-homoserine. ATP + L-Homoserine <=> ADP + O-Phospho-L-homoserine (R01771, EC 2.7.1.39). Catalysed by homoserine kinase: FCF25_03545.
(5) O-Phospho-L-homoserine => L-Threonine. O-Phospho-L-homoserine + H2O <=> L-Threonine + Orthophosphate (R01466, EC 4.2.3.1). Catalysed by threonine synthase: FCF25_06560, thrC (FCF25_07200), FCF25_08425, FCF25_11045.

## Reaction sequence 2
(1) Glycine + Lipoylprotein <=> [Protein]-S8-aminomethyldihydrolipoyllysine + CO2 (R03425, EC 1.4.4.2). Catalysed by glycine cleavage system P protein (glycine dehydrogenase) subunit 1: FCF25_04385; glycine cleavage system P protein (glycine dehydrogenase) subunit 2: FCF25_04390.
(2) [Protein]-S8-aminomethyldihydrolipoyllysine + Tetrahydrofolate <=> Dihydrolipoylprotein + 5,10-Methylenetetrahydrofolate + Ammonia (R04125, EC 2.1.2.10). Catalysed by glycine cleavage system T protein (aminomethyltransferase): gcvT (FCF25_04375), FCF25_08735.
(3) Dihydrolipoylprotein => Lipoylprotein. Dihydrolipoylprotein + NAD+ <=> Lipoylprotein + NADH + H+ (R03815, EC 1.8.1.4). Catalysed by dihydrolipoyl dehydrogenase: lpdA (FCF25_06375).
(4) From the substrate of step 2: Glycine + Tetrahydrofolate => Ammonia + 5,10-Methylenetetrahydrofolate. Glycine + Tetrahydrofolate + NAD+ <=> 5,10-Methylenetetrahydrofolate + Ammonia + CO2 + NADH + H+ (R01221, EC 1.4.1.27). Catalysed by glycine cleavage system P protein (glycine dehydrogenase) subunit 1: FCF25_04385; glycine cleavage system P protein (glycine dehydrogenase) subunit 2: FCF25_04390; dihydrolipoyl dehydrogenase: lpdA; glycine cleavage system T protein (aminomethyltransferase): gcvT, FCF25_08735; glycine cleavage system H protein: gcvH (FCF25_04380).

## Reaction sequence 3 (genes listed for only part of it)
(1) 3-Phospho-D-glycerate <=> 3-Phosphonooxypyruvate. 3-Phospho-D-glycerate + NAD+ <=> 3-Phosphonooxypyruvate + NADH + H+ (R01513, EC 1.1.1.95). Catalysed by D-3-phosphoglycerate dehydrogenase / 2-oxoglutarate reductase: FCF25_06575.
(2) 3-Phosphonooxypyruvate <=> O-Phospho-L-serine. Reaction R04173. No gene is listed for this step.
(3) O-Phospho-L-serine => L-Serine. O-Phospho-L-serine + H2O <=> L-Serine + Orthophosphate (R00582, EC 3.1.3.3). Catalysed by phosphoserine phosphatase: serB (FCF25_06580).

## Further reactions
Glycine <=> L-Serine. 5,10-Methylenetetrahydrofolate + Glycine + H2O <=> Tetrahydrofolate + L-Serine (R00945, EC 2.1.2.1). Catalysed by glycine hydroxymethyltransferase: FCF25_05510.
L-Serine => Pyruvate. L-Serine <=> Pyruvate + Ammonia (R00220, EC 4.3.1.19). Catalysed by threonine dehydratase: FCF25_04350, FCF25_08355, FCF25_14275.
L-Cystathionine <=> L-Cysteine. L-Cystathionine + H2O <=> L-Cysteine + Ammonia + 2-Oxobutanoate (R01001, EC 4.4.1.1). Catalysed by cystathionine gamma-lyase: FCF25_01280, FCF25_05165.
L-Threonine <=> Glycine. L-Threonine <=> Glycine + Acetaldehyde (R00751, EC 4.1.2.48). Catalysed by threonine aldolase: FCF25_07795.
Glycine <=> Glyoxylate. Glycine + 2-Oxoglutarate <=> Glyoxylate + L-Glutamate (R00372, EC 2.6.1.44). Catalysed by alanine-glyoxylate transaminase / serine-glyoxylate transaminase / serine-pyruvate transaminase: FCF25_00010.
Glycine <=> L-Allothreonine. L-Allothreonine <=> Glycine + Acetaldehyde (R06171, EC 4.1.2.48). Catalysed by threonine aldolase: FCF25_07795.
L-Threonine => 2-Oxobutanoate. L-Threonine <=> 2-Oxobutanoate + Ammonia (R00996, EC 4.3.1.19). Catalysed by threonine dehydratase: FCF25_04350, FCF25_08355, FCF25_14275.
L-Serine <=> Hydroxypyruvate. L-Serine + Pyruvate <=> Hydroxypyruvate + L-Alanine (R00585, EC 2.6.1.51). Catalysed by alanine-glyoxylate transaminase / serine-glyoxylate transaminase / serine-pyruvate transaminase: FCF25_00010.
L-Serine <=> Glycine. L-Serine + Glyoxylate <=> Hydroxypyruvate + Glycine (R00588, EC 2.6.1.45). Catalysed by alanine-glyoxylate transaminase / serine-glyoxylate transaminase / serine-pyruvate transaminase: FCF25_00010.
L-Serine => L-Tryptophan. L-Serine + Indoleglycerol phosphate <=> L-Tryptophan + D-Glyceraldehyde 3-phosphate + H2O (R02722, EC 4.2.1.20). Catalysed by tryptophan synthase alpha chain: FCF25_10570; tryptophan synthase beta chain: trpB (FCF25_10575).
D-Glycerate => 2-Phospho-D-glycerate. D-Glycerate + ATP <=> 2-Phospho-D-glycerate + ADP (R08572, EC 2.7.1.165). Catalysed by glycerate 2-kinase: FCF25_14685.
2-Phospho-D-glycerate <=> 3-Phospho-D-glycerate (R01518, EC 5.4.2.12). Catalysed by 2,3-bisphosphoglycerate-independent phosphoglycerate mutase: FCF25_04060.

## Compounds on the reference map, across all species
CO2; Ammonia; Pyruvate; Glycine; Glyoxylate; L-Aspartate; L-Serine; L-Tryptophan; L-Cysteine; Tetrahydrofolate; 2-Oxobutanoate; Choline; 5,10-Methylenetetrahydrofolate; Hydroxypyruvate; L-Threonine; 3-Phospho-D-glycerate; Sarcosine; D-Glycerate; L-Homoserine; Creatine; 5-Aminolevulinate; L-Aspartate 4-semialdehyde; Methylglyoxal; Betaine aldehyde; Guanidinoacetate; 2-Phospho-D-glycerate; Betaine; D-Serine; 1,3-Diaminopropane; O-Phospho-L-serine; N,N-Dimethylglycine; O-Phospho-L-homoserine; [Protein]-S8-aminomethyldihydrolipoyllysine; Aminoacetone; Lipoylprotein; L-Cystathionine; Phosphatidylserine; Dihydrolipoylprotein; 4-Phospho-L-aspartate; (R)-1-Aminopropan-2-ol; 3-Phosphonooxypyruvate; L-2,4-Diaminobutanoate; L-2-Amino-3-oxobutanoic acid; L-Allothreonine; Ectoine; N(gamma)-Acetyldiaminobutyrate; 5-Hydroxyectoine; N(alpha)-Acetyl-L-2,4-diaminobutyrate

The pathway described above: Glycine, serine and threonine metabolism - Haloprofundus sp. MHR1
KEGG pathway halm00260
Class: Metabolism > Amino acid metabolism

Serine is derived from 3-phospho-D-glycerate, an intermediate of glycolysis, and glycine is derived from serine. Threonine is an essential amino acid, which animals cannot synthesize. In bacteria and plants, threonine is derived from aspartate.

## Modules complete in this genome
Threonine biosynthesis, aspartate => homoserine => threonine (M00018)
Glycine cleavage system (M00621)

## Related pathways
Glycolysis / Gluconeogenesis; Citrate cycle (TCA cycle); Purine metabolism; Alanine, aspartate and glutamate metabolism; Cysteine and methionine metabolism; Valine, leucine and isoleucine biosynthesis; Lysine biosynthesis; Arginine and proline metabolism; Cyanoamino acid metabolism; D-Amino acid metabolism; Glycerophospholipid metabolism; Pyruvate metabolism; Glyoxylate and dicarboxylate metabolism; Propanoate metabolism; Methane metabolism; Porphyrin metabolism; Sulfur metabolism
